Tyrosine, Tryptophan, and Phenylalanine Metabolism in Mycobacterium malmesburyense WCM 7299
Subsystem of EMBL GEMs Mycobacterium malmesburyense WCM 7299, a genome-scale metabolic model of Mycobacterium malmesburyense WCM 7299. It holds 20 reactions and 20 genes.
The model file names no subsystems; reactions are grouped by the subsystem or pathway that their identifiers have in BiGG, VMH, KEGG or MetaCyc, so a group may be only a fragment of its pathway.

reaction | equation | compartment | EC | gene rule | PMID
DDPA: 3-deoxy-D-arabino-heptulosonate 7-phosphate synthetase | D-Erythrose 4-phosphate + H2O + Phosphoenolpyruvate -> 2-Dehydro-3-deoxy-D-arabino-heptonate 7-phosphate + Phosphate | cytosol | 2.5.1.54 | WP_090343477.1 or WP_090345867.1 | -
DHQS: 3-dehydroquinate synthase | 2-Dehydro-3-deoxy-D-arabino-heptonate 7-phosphate -> 3-Dehydroquinate + Phosphate | cytosol | 4.2.3.4 | WP_090343397.1 | -
DHQTi: 3-dehydroquinate dehydratase, irreversible | 3-Dehydroquinate -> 3-Dehydroshikimate + H2O | cytosol | 4.2.1.10 | WP_090343395.1 | -
SHK3Dr: Shikimate dehydrogenase | 3-Dehydroshikimate + H+ + NADPH <-> NADP+ + Shikimate | cytosol | 1.1.1.282 | WP_090343016.1 or WP_090343413.1 | -
SHKK: Shikimate kinase | ATP + Shikimate -> ADP + H+ + Shikimate 5-phosphate | cytosol | 2.7.1.71 | WP_090343399.1 | -
PSCVT: 3-phosphoshikimate 1-carboxyvinyltransferase | Phosphoenolpyruvate + Shikimate 5-phosphate <-> 5-O-(1-Carboxyvinyl)-3-phosphoshikimate + Phosphate | cytosol | 2.5.1.19 | WP_090345234.1 | -
CHORS: Chorismate synthase | 5-O-(1-Carboxyvinyl)-3-phosphoshikimate -> Chorismate + Phosphate | cytosol | 4.2.3.5 | WP_090343431.1 | -
ANS: Anthranilate synthase | Chorismate + L-Glutamine -> Anthranilate + L-Glutamate + H+ + Pyruvate | cytosol | 4.1.3.27 | WP_090338963.1 or WP_090341849.1 | -
ANPRT: Anthranilate phosphoribosyltransferase | Anthranilate + 5-Phospho-alpha-D-ribose 1-diphosphate -> Diphosphate + N-(5-Phospho-D-ribosyl)anthranilate | cytosol | 2.4.2.18 | WP_090338700.1 | -
PRAIi: Phosphoribosylanthranilate isomerase (irreversible) | N-(5-Phospho-D-ribosyl)anthranilate -> 1-(2-Carboxyphenylamino)-1-deoxy-D-ribulose 5-phosphate | cytosol | 5.3.1.24 | WP_090341954.1 | -
IGPS: Indole-3-glycerol-phosphate synthase | 1-(2-Carboxyphenylamino)-1-deoxy-D-ribulose 5-phosphate + H+ -> C'-(3-Indolyl)-glycerol 3-phosphate + CO2 + H2O | cytosol | 4.1.1.48 | WP_090341853.1 | -
TRPS1: Tryptophan synthase (indoleglycerol phosphate) | C'-(3-Indolyl)-glycerol 3-phosphate + L-Serine -> Glyceraldehyde 3-phosphate + H2O + L-Tryptophan | cytosol | 4.2.1.20 | WP_090341855.1 and WP_090341858.1 | -
TRPS3: Tryptophan synthase (indoleglycerol phosphate) | C'-(3-Indolyl)-glycerol 3-phosphate -> Glyceraldehyde 3-phosphate + Indole | cytosol | 4.2.1.20 | WP_090341855.1 and WP_090341858.1 | -
TRPS2: Tryptophan synthase (indole) | Indole + L-Serine -> H2O + L-Tryptophan | cytosol | 4.2.1.20 | WP_090341855.1 and WP_090341858.1 | -
PHETA1: Phenylalanine transaminase | 2-Oxoglutarate + L-Phenylalanine <-> L-Glutamate + Phenylpyruvate | cytosol | 2.6.1.9 | WP_090345066.1 | -
TYRTA: Tyrosine transaminase | 2-Oxoglutarate + L-Tyrosine <-> 3-(4-Hydroxyphenyl)pyruvate + L-Glutamate | cytosol | 2.6.1.1, 2.6.1.5, 2.6.1.57 | WP_090345066.1 | -
CHORM: Chorismate mutase | Chorismate -> Prephenate | cytosol | 5.4.99.5 | WP_090342937.1 | -
PPND: Prephenate dehydrogenase | NAD+ + Prephenate -> 3-(4-Hydroxyphenyl)pyruvate + CO2 + NADH | cytosol | 1.3.1.12 | WP_090341082.1 | -
PPNDH: Prephenate dehydratase | H+ + Prephenate -> CO2 + H2O + Phenylpyruvate | cytosol | 4.2.1.91 | WP_090345279.1 | -
INDPYRD: Indole 3 pyruvate decarboxylase | H+ + Indolepyruvate <-> CO2 + Indole 3 acetaldehyde | cytosol | 4.1.1.74 | - | -